IMP biosynthesis via de novo pathway in Leptonychotes weddellii

Class: Purine metabolism. Proteins placed by automatic annotation (unreviewed entries).

Sub-pathway: 5-amino-1-(5-phospho-D-ribosyl)imidazole from N(2)-formyl-N(1)-(5-phospho-D-ribosyl)glycinamide
Step 2 of 2: phosphoribosylformylglycinamidine cyclo-ligase (EC 6.3.3.1); phosphoribosylamine--glycine ligase (EC 6.3.4.13); phosphoribosylglycinamide formyltransferase 1 (EC 2.1.2.2). Genes: GART (A0A7F8R273)
  2-formamido-N(1)-(5-O-phospho-beta-D-ribosyl)acetamidine + ATP = 5-amino-1-(5-phospho-beta-D-ribosyl)imidazole + ADP + phosphate + H(+) [RHEA:23032]
  5-phospho-beta-D-ribosylamine + glycine + ATP = N(1)-(5-phospho-beta-D-ribosyl)glycinamide + ADP + phosphate + H(+) [RHEA:17453]
  N(1)-(5-phospho-beta-D-ribosyl)glycinamide + (6R)-10-formyltetrahydrofolate = N(2)-formyl-N(1)-(5-phospho-beta-D-ribosyl)glycinamide + (6S)-5,6,7,8-tetrahydrofolate + H(+) [RHEA:15053]

Sub-pathway: 5-amino-1-(5-phospho-D-ribosyl)imidazole-4-carboxamide from 5-amino-1-(5-phospho-D-ribosyl)imidazole-4-carboxylate
Step 1 of 2: phosphoribosylaminoimidazolesuccinocarboxamide synthase (EC 6.3.2.6); phosphoribosylaminoimidazole carboxylase (EC 4.1.1.21). Genes: PAICS (A0A7F8QJ57)
  5-amino-1-(5-phospho-D-ribosyl)imidazole-4-carboxylate + L-aspartate + ATP = (2S)-2-[5-amino-1-(5-phospho-beta-D-ribosyl)imidazole-4-carboxamido]succinate + ADP + phosphate + 2 H(+) [RHEA:22628]
  5-amino-1-(5-phospho-D-ribosyl)imidazole-4-carboxylate + H(+) = 5-amino-1-(5-phospho-beta-D-ribosyl)imidazole + CO2 [RHEA:10792]
Step 2 of 2: adenylosuccinate lyase (EC 4.3.2.2). Genes: ADSL (A0A7F8QGB0)
  N(6)-(1,2-dicarboxyethyl)-AMP = fumarate + AMP [RHEA:16853]
  (2S)-2-[5-amino-1-(5-phospho-beta-D-ribosyl)imidazole-4-carboxamido]succinate = 5-amino-1-(5-phospho-beta-D-ribosyl)imidazole-4-carboxamide + fumarate [RHEA:23920]

Sub-pathway: IMP from 5-formamido-1-(5-phospho-D-ribosyl)imidazole-4-carboxamide
Step 1 of 1: IMP cyclohydrolase (EC 3.5.4.10); phosphoribosylaminoimidazolecarboxamide formyltransferase (EC 2.1.2.3). Genes: ATIC (A0A2U3XUD9)
  IMP + H2O = 5-formamido-1-(5-phospho-D-ribosyl)imidazole-4-carboxamide [RHEA:18445]
  (6R)-10-formyltetrahydrofolate + 5-amino-1-(5-phospho-beta-D-ribosyl)imidazole-4-carboxamide = 5-formamido-1-(5-phospho-D-ribosyl)imidazole-4-carboxamide + (6S)-5,6,7,8-tetrahydrofolate [RHEA:22192]
  10-formyldihydrofolate + 5-amino-1-(5-phospho-beta-D-ribosyl)imidazole-4-carboxamide = 5-formamido-1-(5-phospho-D-ribosyl)imidazole-4-carboxamide + 7,8-dihydrofolate [RHEA:59144]

Sub-pathway: N(1)-(5-phospho-D-ribosyl)glycinamide from 5-phospho-alpha-D-ribose 1-diphosphate
Step 1 of 2: amidophosphoribosyltransferase (EC 2.4.2.14). Genes: PPAT (A0A2U3XHE0)
  5-phospho-beta-D-ribosylamine + L-glutamate + diphosphate = 5-phospho-alpha-D-ribose 1-diphosphate + L-glutamine + H2O [RHEA:14905]

Not placed at a step:
Other members. Genes: PFAS (A0A2U3Y3I6)
